L-phenylalanine biosynthesis in Cohnella phaseoli

Class: Amino-acid biosynthesis. Proteins placed by automatic annotation (unreviewed entries).

Sub-pathway: phenylpyruvate from prephenate
Step 1 of 1: prephenate dehydratase (EC 4.2.1.51). Genes: pheA (DFP98_102195, A0A3D9KP36)
  prephenate + H(+) = 3-phenylpyruvate + CO2 + H2O [RHEA:21648]
